Organism: Parazoarcus communis. Proteins placed by automatic annotation (unreviewed entries).

Sub-pathway: malonyl-CoA from acetyl-CoA
Step 1 of 1: biotin carboxylase (EC 6.3.4.14). Genes: accC (CEW83_18310, A0A2U8GTM4)
  N(6)-biotinyl-L-lysyl-[protein] + hydrogencarbonate + ATP = N(6)-carboxybiotinyl-L-lysyl-[protein] + ADP + phosphate + H(+) [RHEA:13501]
Step 1 of 1: acetyl-CoA carboxytransferase (EC 2.1.3.15). Genes: accA (CEW83_18550, A0A2U8GU80), accD (CEW83_00450, A0A2U8H2P4)
  N(6)-carboxybiotinyl-L-lysyl-[protein] + acetyl-CoA = N(6)-biotinyl-L-lysyl-[protein] + malonyl-CoA [RHEA:54728]

Not placed at a step:
Member: propionyl-CoA carboxylase (EC 6.4.1.3). Genes: accC (CEW83_12810, A0A2U8GR73)
  propanoyl-CoA + hydrogencarbonate + ATP = (S)-methylmalonyl-CoA + ADP + phosphate + H(+) [RHEA:23720]

Pathway: malonyl-CoA biosynthesis (lipid metabolism) in Parazoarcus communis.
